Organism: Williamwhitmania taraxaci. Proteins placed by automatic annotation (unreviewed entries).

Sub-pathway: L-homoserine from L-aspartate
Step 1 of 3: aspartate kinase (EC 2.7.2.4). Genes: SAMN05216323_10279 (A0A1G6KWG5), SAMN05216323_10294 (A0A1G6L5C5)
  L-aspartate + ATP = 4-phospho-L-aspartate + ADP [RHEA:23776]
Step 2 of 3: aspartate-semialdehyde dehydrogenase (EC 1.2.1.11). Genes: asd (SAMN05216323_107314, A0A1G6REW9)
  L-aspartate 4-semialdehyde + phosphate + NADP(+) = 4-phospho-L-aspartate + NADPH + H(+) [RHEA:24284]
Step 3 of 3: homoserine dehydrogenase (EC 1.1.1.3). Genes: SAMN05216323_105913 (A0A1G6Q9Z1)
  L-homoserine + NADP(+) = L-aspartate 4-semialdehyde + NADPH + H(+) [RHEA:15761]

Sub-pathway: L-methionine from L-homocysteine (MetH route)
Step 1 of 1: methionine synthase (EC 2.1.1.13). Genes: SAMN05216323_105912 (A0A1G6QBM4)
  (6S)-5-methyl-5,6,7,8-tetrahydrofolate + L-homocysteine = (6S)-5,6,7,8-tetrahydrofolate + L-methionine [RHEA:11172]

Sub-pathway: O-acetyl-L-homoserine from L-homoserine
Step 1 of 1: homoserine O-acetyltransferase (EC 2.3.1.31). Genes: metXA (SAMN05216323_105914, A0A1G6Q9H1)
  L-homoserine + acetyl-CoA = O-acetyl-L-homoserine + CoA [RHEA:13701]

Pathway: L-methionine biosynthesis via de novo pathway (amino-acid biosynthesis) in Williamwhitmania taraxaci.
